Organism: Methanococcus vannielii SB. Proteins placed by automatic annotation (unreviewed entries).

Sub-pathway: N(2)-acetyl-L-ornithine from L-glutamate
Step 4 of 4: acetylornithine transaminase (EC 2.6.1.11). Genes: argD (Mevan_0426, A6UPB2)
  N(2)-acetyl-L-ornithine + 2-oxoglutarate = N-acetyl-L-glutamate 5-semialdehyde + L-glutamate [RHEA:18049]

Sub-pathway: carbamoyl phosphate from bicarbonate
Step 1 of 1: carbamoyl-phosphate synthase (glutamine-hydrolyzing) (EC 6.3.5.5); carbamoyl-phosphate synthase (ammonia) (EC 6.3.4.16). Genes: carB (Mevan_0341, A6UP28)
  hydrogencarbonate + L-glutamine + 2 ATP + H2O = carbamoyl phosphate + L-glutamate + 2 ADP + phosphate + 2 H(+) [RHEA:18633]
  hydrogencarbonate + NH4(+) + 2 ATP = carbamoyl phosphate + 2 ADP + phosphate + 2 H(+) [RHEA:18029]

Sub-pathway: L-arginine from L-ornithine and carbamoyl phosphate
Step 2 of 3: argininosuccinate synthase (EC 6.3.4.5). Genes: argG (Mevan_1086, A6UR64)
  L-citrulline + L-aspartate + ATP = 2-(N(omega)-L-arginino)succinate + AMP + diphosphate + H(+) [RHEA:10932]

Pathway: L-arginine biosynthesis (amino-acid biosynthesis) in Methanococcus vannielii SB.
